DNA damage response > base excision repair (BER) > methyladenine-DNA glycosylase (MAG)
Oropetium thomaeum, MapMan bin assignment (PLAZA 5.0)

Identifier: 14.5.3
Parent bin: DNA damage response > base excision repair (BER)

Genes assigned to this bin (1):
- Ot_Chr1_g04378
